# Cell cycle organisation > mitosis and meiosis > meiotic recombination > meiotic crossover > RTR Holliday junction dissolution complex > topoisomerase component TOP3-alpha

Organism: Oryza sativa ssp. japonica
Source: MapMan bin assignment (PLAZA 5.0)

Genes assigned to this bin (1):
- LOC9269718 (DNA topoisomerase 3-alpha)

Identifier: 13.3.5.5.3.2
Parent bin: Cell cycle organisation > mitosis and meiosis > meiotic recombination > meiotic crossover > RTR Holliday junction dissolution complex
